FoF1-type ATP synthase in Kovacikia minuta CCNUW1

Genome GCF_020091585.1 (Cyanobacteriota); 8 of 12 orthologous groups present.

- AtpA, FoF1-type ATP synthase, alpha subunit (COG0056; EC 7.1.2.2): K9N68_RS04790 (WP_224343361.1, 505 aa)
  ATP + H2O + 4 H(+)(in) = ADP + phosphate + 5 H(+)(out)
- AtpD, FoF1-type ATP synthase, beta subunit (COG0055; EC 7.1.2.2): K9N68_RS31890 (WP_224342167.1, 485 aa)
  ATP + H2O + 4 H(+)(in) = ADP + phosphate + 5 H(+)(out)
- AtpG, FoF1-type ATP synthase, gamma subunit (COG0224; EC 7.1.2.2): K9N68_RS04795 (WP_224343362.1, 315 aa)
  ATP + H2O + 4 H(+)(in) = ADP + phosphate + 5 H(+)(out)
- AtpH, FoF1-type ATP synthase, delta subunit (COG0712; EC 7.1.2.2): K9N68_RS04785 (WP_224343360.1, 185 aa)
  ATP + H2O + 4 H(+)(in) = ADP + phosphate + 5 H(+)(out)
- AtpC, FoF1-type ATP synthase, epsilon subunit (COG0355; EC 7.1.2.2): K9N68_RS31895 (WP_224342168.1, 136 aa)
  ATP + H2O + 4 H(+)(in) = ADP + phosphate + 5 H(+)(out)
- AtpB, FoF1-type ATP synthase, membrane subunit a (COG0356; EC 7.1.2.2): K9N68_RS04765 (WP_224343357.1, 252 aa)
  ATP + H2O + 4 H(+)(in) = ADP + phosphate + 5 H(+)(out)
- AtpF, FoF1-type ATP synthase, membrane subunit b or b' (COG0711; EC 7.1.2.2): K9N68_RS04775 (WP_224343358.1, 142 aa), K9N68_RS04780 (WP_224343359.1, 186 aa)
  ATP + H2O + 4 H(+)(in) = ADP + phosphate + 5 H(+)(out)
- Atp1, FoF1-type ATP synthase subunit Atp1, cyanobacterial family (COG5756; EC 7.1.2.2): K9N68_RS04760 (WP_225938648.1, 131 aa)
  ATP + H2O + 4 H(+)(in) = ADP + phosphate + 5 H(+)(out)
Not found in this genome: AtpE (COG0636), AtpI (COG3312), AtpZ (COG5336), AtpR (COG5757)
